phaeogem Laminaria digitata MALE: phosphopantothenate biosynthesis I
Organism: Laminaria digitata
4 reactions and 31 genes.

- a 5,10-methylenetetrahydrofolate + 3-methyl-2-oxobutanoate + H2O <=> 2-dehydropantoate + a tetrahydrofolate in the cytosol. 5,10-Methylenetetrahydrofolate:3-methyl-2-oxobutanoate, encoded by (L_digitata_M_contig126040_2_1 and L_digitata_M_contig56756_1_1 and L_digitata_M_contig133334_1_1) or (L_digitata_M_contig76896_2_1 and L_digitata_M_contig56756_2_1) or (L_digitata_M_contig126040_2_1) or (L_digitata_M_contig76896_2_1) or (L_digitata_M_contig56756_1_1 and L_digitata_M_contig133334_1_1) or (L_digitata_M_contig56756_2_1 and L_digitata_M_contig76896_2_1 and L_digitata_M_contig11588_1_1 and L_digitata_M_contig99717_2_1 and L_digitata_M_contig135713_2_1) or (L_digitata_M_contig135713_2_1 and L_digitata_M_contig99717_2_1) or (L_digitata_M_contig135713_2_1 and L_digitata_M_contig99717_2_1 and L_digitata_M_contig11588_1_1).
- 2-dehydropantoate + NADPH + H+ => NADP+ + (R)-pantoate in the cytosol. (R)-Pantoate:NADP+ 2-oxidoreductase, encoded by (L_digitata_M_contig1206_5_1) or (L_digitata_M_contig21433_1_1) or (L_digitata_M_contig4231_1_1) or (L_digitata_M_contig2274_3_1) or (L_digitata_M_contig107258_2_1 and L_digitata_M_contig77606_2_1) or (L_digitata_M_contig98853_2_1 and L_digitata_M_contig79033_1_1) or (L_digitata_M_contig60089_2_1) or (L_digitata_M_contig122811_1_1) or (L_digitata_M_contig83079_3_1).
- β-alanine + (R)-pantoate + ATP => H+ + (R)-pantothenate + diphosphate + AMP in the cytosol. pantoate-beta-alanine ligase, encoded by (L_digitata_M_contig125197_2_1) or (L_digitata_M_contig56756_2_1) or (L_digitata_M_contig76896_2_1) or (L_digitata_M_contig56756_2_1 and L_digitata_M_contig76896_2_1 and L_digitata_M_contig11588_1_1 and L_digitata_M_contig99717_2_1 and L_digitata_M_contig135713_2_1) or (L_digitata_M_contig76896_2_1 and L_digitata_M_contig56756_2_1) or (L_digitata_M_contig135713_2_1 and L_digitata_M_contig99717_2_1 and L_digitata_M_contig11588_1_1) or (L_digitata_M_contig135713_2_1 and L_digitata_M_contig99717_2_1) or (L_digitata_M_contig155350_2_1) or (L_digitata_M_contig127466_1_1).
- (R)-pantothenate + ATP => H+ + (R)-4'-phosphopantothenate + ADP in the cytosol. ATP:pantothenate 4'-phosphotransferase, encoded by (L_digitata_M_contig99485_1_1) or (L_digitata_M_contig101987_2_1 and L_digitata_M_contig152430_1_1 and L_digitata_M_contig128606_1_1) or (L_digitata_M_contig124179_1_1) or (L_digitata_M_contig22319_2_1) or (L_digitata_M_contig99485_1_1 and L_digitata_M_contig124902_1_1) or (L_digitata_M_contig479_14_3) or (L_digitata_M_contig139913_1_1).